MapMan bin: Protein modification > glycosylation > N-linked glycosylation > DPMS dolichol-phosphate-mannose synthase complex
Species: Beta vulgaris
Database: MapMan bin assignment (PLAZA 5.0)
Identifier: 18.1.1.2
Parent bin: Protein modification > glycosylation > N-linked glycosylation
Child terms with annotated genes: Protein modification > glycosylation > N-linked glycosylation > DPMS dolichol-phosphate-mannose synthase complex > catalytic component DPMS1 (1); Protein modification > glycosylation > N-linked glycosylation > DPMS dolichol-phosphate-mannose synthase complex > membrane-anchor component DPMS2 (1); Protein modification > glycosylation > N-linked glycosylation > DPMS dolichol-phosphate-mannose synthase complex > membrane-anchor component DPMS3 (1)

Protein modification > glycosylation > N-linked glycosylation > DPMS dolichol-phosphate-mannose synthase complex > catalytic component DPMS1 (1):
EL10Ac4g08397

Protein modification > glycosylation > N-linked glycosylation > DPMS dolichol-phosphate-mannose synthase complex > membrane-anchor component DPMS2 (1):
EL10Ac5g12027

Protein modification > glycosylation > N-linked glycosylation > DPMS dolichol-phosphate-mannose synthase complex > membrane-anchor component DPMS3 (1):
EL10Ac7g17901
